Malonyl-CoA biosynthesis in Regulus satrapa

Class: Lipid metabolism. Proteins placed by automatic annotation (unreviewed entries).

Other members. Genes: Acac (REGSAT_R02417, A0A7K4XHH6)
